L-lysine degradation via saccharopine pathway in Olleya aquimaris

Class: Amino-acid degradation. Proteins placed by automatic annotation (unreviewed entries).

Sub-pathway: glutaryl-CoA from L-lysine
Step 6 of 6: dihydrolipoyllysine-residue succinyltransferase (EC 2.3.1.61). Genes: LY08_01412 (A0A327RHW3)
  N(6)-[(R)-dihydrolipoyl]-L-lysyl-[protein] + succinyl-CoA = N(6)-[(R)-S(8)-succinyldihydrolipoyl]-L-lysyl-[protein] + CoA [RHEA:15213]
